Organism: Physcomitrium patens. PlantSEED functional roles with their genes and reactions; genes were assigned by protein similarity to curated Arabidopsis enzymes.

Acetyl-coenzyme A carboxyl transferase alpha chain (EC 6.4.1.2)
  genes: Phpat.019G025700.1, Phpat.022G017600.1, Phpat.021G013200.1
  ATP + Acetyl-CoA + H2CO3 <=> ADP + Phosphate + H+ + Malonyl-CoA
Acetyl-coenzyme A carboxyl transferase domain of homomeric ACCase (EC 6.4.1.2)
  genes: Phpat.013G048000.1, Phpat.004G066900.1
  ATP + Acetyl-CoA + H2CO3 <=> ADP + Phosphate + H+ + Malonyl-CoA
Biotin carboxyl carrier domain of homomeric Acetyl-CoA carboxylase
  genes: Phpat.013G048000.1, Phpat.004G066900.1
  ATP + Acetyl-CoA + H2CO3 <=> ADP + Phosphate + H+ + Malonyl-CoA
Biotin carboxylase domain of homomeric ACCase (EC 6.3.4.14)
  genes: Phpat.013G048000.1, Phpat.004G066900.1
  ATP + Acetyl-CoA + H2CO3 <=> ADP + Phosphate + H+ + Malonyl-CoA
Enoyl-[acyl-carrier-protein] reductase [NADH] (EC 1.3.1.9)
  genes: Phpat.009G045600.1, Phpat.015G046200.1
  NAD + Octanoyl-ACP <=> NADH + H+ + (2E)-Octenoyl-[acp]
  NADH + (2E)-Octadecenoyl-[acp] <=> NAD + Stearoyl-[acyl-carrier protein]
  NAD + Hexanoyl-ACP <=> NADH + H+ + (2E)-Hexenoyl-[acp]
  NADH + H+ + Crotonyl-ACPs <=> NAD + Butyryl-ACP
  NAD + Cis-vaccenoyl-ACPs <=> NADH + H+ + a cis-vaccen-2-enoyl-[acp]
  NAD + Myristoyl-ACPs <=> NADH + 2 H+ + (2E)-Tetradecenoyl-[acp]
  NADH + H+ + (2E)-Hexadecenoyl-[acp] <=> NAD + Palmitoyl-ACP
  NAD + Dodecanoyl-ACP <=> NADH + 2 H+ + (2E)-Dodecenoyl-[acp]
  NAD + Decanoyl-ACP <=> NADH + H+ + Trans-D2-decenoyl-ACPs
3-hydroxyacyl-[acyl-carrier-protein] dehydratase, FabZ form (EC 4.2.1.59)
  genes: Phpat.023G037600.1, Phpat.024G034700.1, Phpat.014G029900.1
  R-3-hydroxy-cis-vaccenoyl-ACPs <=> H2O + a cis-vaccen-2-enoyl-[acp]
  (R)-3-Hydroxydecanoyl-[acyl-carrier protein] <=> H2O + Trans-D2-decenoyl-ACPs
  R-3-Hydroxypalmitoyl-ACPs <=> H2O + H+ + (2E)-Hexadecenoyl-[acp]
  D-3-Hydroxydodecanoyl-[acp] <=> H2O + (2E)-Dodecenoyl-[acp]
  3-Hydroxy-octanoyl-ACPs <=> H2O + (2E)-Octenoyl-[acp]
  D-3-Hydroxyhexanoyl-[acp] <=> H2O + (2E)-Hexenoyl-[acp]
  Beta-3-hydroxybutyryl-ACPs <=> H2O + Crotonyl-ACPs
  HMA <=> H2O + (2E)-Tetradecenoyl-[acp]
  R-3-hydroxystearoyl-ACPs <=> H2O + (2E)-Octadecenoyl-[acp]
3-oxoacyl-[acyl-carrier protein] reductase (EC 1.1.1.100)
  genes: Phpat.019G012000.1, Phpat.018G068100.1
  NADP + (R)-3-Hydroxydecanoyl-[acyl-carrier protein] <=> NADPH + H+ + 3-oxodecanoyl-acp
  NADP + R-3-hydroxy-cis-vaccenoyl-ACPs <=> NADPH + H+ + 3-oxo-cis-vaccenoyl-ACPs
  NADPH + H+ + Acetoacetyl-ACP <=> NADP + Beta-3-hydroxybutyryl-ACPs
  NADP + D-3-Hydroxydodecanoyl-[acp] <=> NADPH + 3-oxododecanoyl-acp
  NADP + R-3-hydroxystearoyl-ACPs <=> NADPH + H+ + 3-Oxostearoyl-[acp]
  NADP + D-3-Hydroxyhexanoyl-[acp] <=> NADPH + 3-Oxohexanoyl-[acp]
  NADP + 3-Hydroxy-octanoyl-ACPs <=> NADPH + H+ + 3-oxooctanoyl-acp
  NADP + HMA <=> NADPH + 3-oxotetradecanoyl-acp
  NADP + R-3-Hydroxypalmitoyl-ACPs <=> NADPH + H+ + 3-oxohexadecanoyl-acp
Malonyl CoA-acyl carrier protein transacylase (EC 2.3.1.39)
  genes: Phpat.020G071100.1
  H+ + Malonyl-CoA + ACP <=> CoA + Malonyl-acyl-carrierprotein-
3-oxoacyl-[acyl-carrier-protein] synthase, KASI (EC 2.3.1.41)
  genes: Phpat.012G024700.1, Phpat.013G031600.1, Phpat.004G076900.1
  Butyryl-ACP + Malonyl-acyl-carrierprotein- <=> CO2 + 3-Oxohexanoyl-[acp] + ACP
  Octanoyl-ACP + Malonyl-acyl-carrierprotein- <=> CO2 + 3-oxodecanoyl-acp + ACP
  Malonyl-acyl-carrierprotein- + Palmitoleoyl-ACPs <=> CO2 + ACP + 3-oxo-cis-vaccenoyl-ACPs
  Dodecanoyl-ACP + Malonyl-acyl-carrierprotein- <=> CO2 + 3-oxotetradecanoyl-acp + ACP
  Malonyl-acyl-carrierprotein- + Myristoyl-ACPs <=> CO2 + 3-oxohexadecanoyl-acp + ACP
  H+ + Hexanoyl-ACP + Malonyl-acyl-carrierprotein- <=> CO2 + 3-oxooctanoyl-acp + ACP
  Decanoyl-ACP + Malonyl-acyl-carrierprotein- <=> CO2 + 3-oxododecanoyl-acp + ACP
Long-chain-fatty-acid--CoA ligase (EC 6.2.1.3)
  genes: Phpat.012G072600.1, Phpat.006G042200.1, Phpat.005G076600.1, Phpat.003G088100.1, Phpat.016G060900.1, Phpat.005G029400.1, Phpat.021G034400.1, Phpat.021G009300.1, Phpat.022G030000.1, Phpat.018G070800.1
  ATP + CoA + octanoate <=> PPi + AMP + Octanoyl-CoA
  ATP + CoA + Decanoate <=> PPi + AMP + Decanoyl-CoA
  ATP + CoA + Linoleate <=> PPi + AMP + Linoleoyl-CoA
  ATP + CoA + Palmitate <=> PPi + AMP + Palmitoyl-CoA
  ATP + CoA + Myristic acid <=> PPi + AMP + Myristoyl-CoA
  ATP + CoA + ocdca <=> PPi + AMP + strcoa
  ATP + CoA + Oleate <=> PPi + AMP + cis-octadec-9-enoyl-coa
  ATP + CoA + Nervonic acid <=> PPi + AMP + Nervonoyl-CoA
  ATP + CoA + Docosanoate <=> PPi + AMP + Behenoyl-CoA
Acyl-CoA thioesterase II (EC 3.1.2.-)
  genes: Phpat.012G092100.1, Phpat.014G026300.1, Phpat.010G073200.1
  H2O + Palmitoyl-CoA => CoA + H+ + Palmitate
  H2O + cis-octadec-9-enoyl-coa => CoA + H+ + Oleate
  H2O + strcoa => CoA + H+ + ocdca
  H2O + Lauroyl-CoA => CoA + H+ + ddca
Palmitoyl-[acyl carrier protein] thioesterase (EC 3.1.2.-)
  genes: Phpat.025G024600.1, Phpat.021G054000.1, Phpat.017G093600.1, Phpat.019G070200.1, Phpat.015G067100.1, Phpat.018G051500.1, Phpat.022G042000.1, Phpat.006G017300.1
  H2O + Palmitoyl-ACP <=> Palmitate + ACP
Oleoyl-[acyl carrier protein] thioesterase (EC 3.1.2.14)
  genes: Phpat.025G050000.1, Phpat.005G095400.1, Phpat.014G053900.1, Phpat.017G021500.1, Phpat.016G095900.1, Phpat.025G024600.1, Phpat.021G054000.1, Phpat.017G093600.1, Phpat.019G070200.1, Phpat.015G067100.1, Phpat.018G051500.1, Phpat.022G042000.1, Phpat.006G017300.1
  H2O + H+ + Oleoyl-ACPs <=> Oleate + ACP
  H2O + Cis-vaccenoyl-ACPs <=> H+ + ACP + (Z)-11-octadecenoic acid
Stearoyl-[acyl carrier protein] thioesterase (EC 3.1.2.-)
  genes: Phpat.025G024600.1, Phpat.021G054000.1, Phpat.017G093600.1, Phpat.019G070200.1, Phpat.015G067100.1, Phpat.018G051500.1, Phpat.022G042000.1, Phpat.006G017300.1
  H2O + Stearoyl-[acyl-carrier protein] <=> ocdca + ACP
3-oxoacyl-[acyl-carrier-protein] synthase, KASIII (EC 2.3.1.180)
  genes: Phpat.002G107000.1, Phpat.007G045100.1, Phpat.011G054200.1
  Acetyl-CoA + Malonyl-acyl-carrierprotein- <=> CoA + CO2 + Acetoacetyl-ACP
3-oxoacyl-[acyl-carrier-protein] synthase, KASII (EC 2.3.1.179)
  genes: Phpat.012G072300.1, Phpat.004G095300.1, Phpat.004G031900.1, Phpat.013G013100.1, Phpat.026G018200.1
  2 H+ + Malonyl-CoA + Palmitoyl-ACP <=> CoA + CO2 + 3-Oxostearoyl-[acp]

PlantSEED subsystem: Fatty acid biosynthesis (plastidial).
Class: Fatty acids
MetaCyc pathways covered: fatty acid elongation -- saturated; fatty acid biosynthesis initiation I; long-chain fatty acid activation; oleate biosynthesis I (plants); palmitate biosynthesis II (bacteria and plants); stearate biosynthesis II (bacteria and plants)